7,8-dihydroneopterin triphosphate biosynthesis in Glutamicibacter uratoxydans

Class: Cofactor biosynthesis. Proteins placed by automatic annotation (unreviewed entries).

Sub-pathway: 7,8-dihydroneopterin triphosphate from GTP
Step 1 of 1: GTP cyclohydrolase I (EC 3.5.4.16). Genes: folE_2 (AUR04nite_29480, A0A4Y4DR52), folE_1 (AUR04nite_11730, A0A4Y4DT20)
  GTP + H2O = 7,8-dihydroneopterin 3'-triphosphate + formate + H(+) [RHEA:17473]
